MapMan bin: Protein biosynthesis > organelle machinery > plastidial ribosome > small ribosomal subunit proteome > component psPSRP3
Species: Zostera marina
Database: MapMan bin assignment (PLAZA 5.0)
Identifier: 17.7.2.2.23
Parent bin: Protein biosynthesis > organelle machinery > plastidial ribosome > small ribosomal subunit proteome

Genes assigned to this bin (1):
- Zosma13g00250
